Spermidine biosynthesis in Erwinia tracheiphila

Class: Amine and polyamine biosynthesis. Proteins placed by automatic annotation (unreviewed entries).

Sub-pathway: spermidine from putrescine
Step 1 of 1: spermidine synthase (EC 2.5.1.16). Genes: speE (SY86_22205, A0A0M2KF03)
  S-adenosyl 3-(methylsulfanyl)propylamine + putrescine = S-methyl-5'-thioadenosine + spermidine + H(+) [RHEA:12721]
